L-methionine biosynthesis via salvage pathway in Fusarium mundagurra

Class: Amino-acid biosynthesis. Proteins placed by automatic annotation (unreviewed entries).

Sub-pathway: S-methyl-5-thio-alpha-D-ribose 1-phosphate from S-methyl-5'-thioadenosine (phosphorylase route)
Step 1 of 1: S-methyl-5'-thioadenosine phosphorylase (EC 2.4.2.28). Genes: FMUND_6254 (A0A8H6DG45)
  S-methyl-5'-thioadenosine + phosphate = 5-(methylsulfanyl)-alpha-D-ribose 1-phosphate + adenine [RHEA:11852]

Sub-pathway: L-methionine from S-methyl-5-thio-alpha-D-ribose 1-phosphate
Step 1 of 6: S-methyl-5-thioribose-1-phosphate isomerase (EC 5.3.1.23). Genes: MRI1 (FMUND_12629, A0A8H6D5M9)
  5-(methylsulfanyl)-alpha-D-ribose 1-phosphate = 5-(methylsulfanyl)-D-ribulose 1-phosphate [RHEA:19989]
Step 2 of 6: methylthioribulose 1-phosphate dehydratase (EC 4.2.1.109). Genes: MDE1 (FMUND_4598, A0A8H6DK69)
  5-(methylsulfanyl)-D-ribulose 1-phosphate = 5-methylsulfanyl-2,3-dioxopentyl phosphate + H2O [RHEA:15549]
Step 3 of 6: acireductone synthase (EC 3.1.3.77). Genes: UTR4 (FMUND_6401, A0A8H5YPK6)
  5-methylsulfanyl-2,3-dioxopentyl phosphate + H2O = 1,2-dihydroxy-5-(methylsulfanyl)pent-1-en-3-one + phosphate [RHEA:21700]
Step 5 of 6: acireductone dioxygenase (Ni(2+)-requiring) (EC 1.13.11.53); acireductone dioxygenase (Fe(2+)-requiring) (EC 1.13.11.54). Genes: ADI1 (FMUND_6390, A0A8H5YQ75)
  1,2-dihydroxy-5-(methylsulfanyl)pent-1-en-3-one + O2 = 3-(methylsulfanyl)propanoate + CO + formate + 2 H(+) [RHEA:14161]
  1,2-dihydroxy-5-(methylsulfanyl)pent-1-en-3-one + O2 = 4-methylsulfanyl-2-oxobutanoate + formate + 2 H(+) [RHEA:24504]
